EMBL GEMs Mycobacterium fallax DSM 44179: Alternate Carbon Metabolism
Organism: Mycobacterium fallax DSM 44179
70 reactions and 64 genes.
The model file names no subsystems; reactions are grouped by the subsystem or pathway that their identifiers have in BiGG, VMH, KEGG or MetaCyc, so a group may be only a fragment of its pathway.

reaction | equation | compartment | EC | gene rule | PMID
2hh24dd hydratase | H2O + 2-Hydroxyhepta-2-4-dienedioate -> 2,4-Dihydroxyhept-2-enedioate | cytosol | - | WP_085101007.1 | -
2,4-dihydroxyhept-2-ene-1,7-dioic acid aldolase | 2,4-Dihydroxyhept-2-enedioate -> Pyruvate + Succinic semialdehyde | cytosol | 4.1.2.52 | - | -
3-hydroxycinnamate hydroxylase | 3-hydroxycinnamic acid + H+ + NADH + O2 -> 2,3-dihydroxicinnamic acid + H2O + NAD+ | cytosol | 1.14.13.127 | WP_085093520.1 | -
2,3-dihydroxycinnamate 1,2-dioxygenase | 2,3-dihydroxicinnamic acid + O2 -> H+ + 2-hydroxy-6-ketononatrienedioate | cytosol | 1.13.11.16 | WP_085093522.1 | -
2-hydroxy-6-ketononotrienedioate hydrolase | H2O + 2-hydroxy-6-ketononatrienedioate -> Fumarate + H+ + 2-Oxopent-4-enoate | cytosol | 3.7.1.14 | WP_085096692.1 | -
2-oxopent-4-enoate hydratase | H2O + 2-Oxopent-4-enoate -> 4-Hydroxy-2-oxopentanoate | cytosol | 4.2.1.80 | WP_085101007.1 | -
4-hydroxy-2-oxopentanoate aldolase | 4-Hydroxy-2-oxopentanoate -> Acetaldehyde + Pyruvate | cytosol | 4.1.3.39 | WP_085101012.1 | -
Aldehyde dehydrogenase (acetaldehyde, NAD) | Acetaldehyde + H2O + NAD+ -> Acetate + 2 H+ + NADH | cytosol | 1.2.1.5 | WP_085092564.1 or WP_085093403.1 or WP_085093462.1 or WP_085097433.1 or WP_085098671.1 or (WP_085092432.1 and WP_085093462.1) | -
Aldehyde dehydrogenase (acetaldehyde, NADP) | Acetaldehyde + H2O + NADP+ -> Acetate + 2 H+ + NADPH | cytosol | 1.2.1.5 | WP_085092564.1 | -
3-(3-hydroxy-phenyl)propionate hydroxylase | 3-(3-hydroxy-phenyl)propionate + H+ + NADH + O2 -> 3-(2,3-Dihydroxyphenyl)propanoate + H2O + NAD+ | cytosol | 1.14.13.127 | WP_085093520.1 | -
2,3-dihydroxypheylpropionate 1,2-dioxygenase | 3-(2,3-Dihydroxyphenyl)propanoate + O2 -> H+ + 2-Hydroxy-6-oxonona-2,4-diene-1,9-dioate | cytosol | 1.13.11.16 | WP_085093522.1 | -
2-hydroxy-6-ketonona-2,4-dienedioic acid hydrolase | H2O + 2-Hydroxy-6-oxonona-2,4-diene-1,9-dioate -> H+ + 2-Oxopent-4-enoate + Succinate | cytosol | 3.7.1.14 | WP_085096692.1 | -
5-dehydro-D-gluconate reductase | 5-Dehydro-D-gluconate + H+ + NADPH <-> D-Gluconate + NADP+ | cytosol | 1.1.1.69 | WP_085093467.1 or WP_085093550.1 | -
Gluconokinase | ATP + D-Gluconate -> 6-Phospho-D-gluconate + ADP + H+ | cytosol | 2.7.1.12 | WP_085101174.1 | -
N-acetylglucosamine-6-phosphate deacetylase | N-Acetyl-D-glucosamine 6-phosphate + H2O -> Acetate + D-Glucosamine 6-phosphate | cytosol | 3.5.1.25 | WP_085098941.1 | -
Glucosamine-6-phosphate deaminase | D-Glucosamine 6-phosphate + H2O -> D-Fructose 6-phosphate + Ammonium | cytosol | 3.5.99.6 | WP_085098938.1 | -
Mannose-6-phosphate isomerase | D-Mannose 6-phosphate <-> D-Fructose 6-phosphate | cytosol | 5.3.1.8 | WP_085095229.1 | -
Alcohol dehydrogenase (methanol) | Methanol + NAD+ <-> Formaldehyde + H+ + NADH | cytosol | 1.1.1.244 | WP_085093077.1 | -
Alcohol dehydrogenase (glycerol) | D-Glyceraldehyde + H+ + NADH <-> Glycerol + NAD+ | cytosol | 1.1.1.72 | WP_083000311.1 or WP_085092416.1 | -
Glycerol kinase | ATP + Glycerol -> ADP + Glycerol 3-phosphate + H+ | cytosol | 2.7.1.30 | WP_085092715.1 | -
Alcohol dehydrogenase (butanol) | NAD+ + Butanol <-> Butanal + H+ + NADH | cytosol | 1.1.1, 1.1.1.- | WP_085093077.1 | -
Aldehyde dehydrogenase (butanal, NAD) | Butanal + H2O + NAD+ -> Butyrate (n-C4:0) + 2 H+ + NADH | cytosol | - | WP_085097433.1 | -
Butyraldehyde:ferredoxin oxidoreductase | Butanal + H2O + Ferredoxin (oxidized form 4:2) <-> Butyrate (n-C4:0) + 3 H+ + Ferredoxin (reduced form 4:2) | cytosol | - | - | -
3-methyl-2-oxopentanoate dehydrogenase (ferredoxin) | (S)-3-Methyl-2-oxopentanoate + CoA + Ferredoxin (oxidized form 4:2) <-> CO2 + H+ + 2-Methylbutanoyl-CoA + Ferredoxin (reduced form 4:2) | cytosol | - | - | -
Aldehyde dehydrogenase (phenylacetaldehyde, NAD) | H2O + NAD+ + Phenylacetaldehyde <-> 2 H+ + NADH + Phenylacetic acid | cytosol | 1.2.1.5 | WP_085093403.1 or WP_085097884.1 | -
Phenylacetate-CoA ligase | ATP + CoA + Phenylacetic acid -> AMP + Phenylacetyl-CoA + Diphosphate | cytosol | 6.2.1.30 | WP_085095391.1 | -
Ring 1,2-phenylacetyl-CoA epoxidase (NADPH) | H+ + NADPH + O2 + Phenylacetyl-CoA -> H2O + NADP+ + Ring 1,2-epoxyphenylacetyl-CoA | cytosol | - | - | -
Ring 1,2-epoxyphenylacetyl-CoA isomerase (oxepin-CoA forming) | Ring 1,2-epoxyphenylacetyl-CoA <-> 2-oxepin-2(3H)-ylideneacetyl-CoA | cytosol | - | WP_085099592.1 | -
Oxepin-CoA hydrolase/ 3-oxo-5,6-dehydrosuberyl-CoA semialdehyde dehydrogenase (NADP+) | 2-oxepin-2(3H)-ylideneacetyl-CoA + 2 H2O + NADP+ -> 3-oxo-5,6-dehydrosuberyl-CoA + 2 H+ + NADPH | cytosol | - | - | -
3-oxo-5,6-dehydrosuberyl-CoA thiolase | 3-oxo-5,6-dehydrosuberyl-CoA + CoA -> 2,3-dehydroadipyl-CoA + Acetyl-CoA | cytosol | 2.3.1.223 | WP_085092683.1 and WP_085099592.1 | -
2,3-dehydroadipyl-CoA hydratase | 2,3-dehydroadipyl-CoA + H2O <-> (3S)-3-Hydroxyadipyl-CoA | cytosol | 4.2.1.17 | WP_085097246.1 | -
3-hydroxyadipyl-CoA dehydrogenase (NAD+) | (3S)-3-Hydroxyadipyl-CoA + NAD+ <-> H+ + NADH + 3-Oxoadipyl-CoA | cytosol | 1.1.1.35 | - | -
Aldehyde dehydrogenase (propanal, NADP) | H2O + NADP+ + Propanal -> 2 H+ + NADPH + Propionate (n-C3:0) | cytosol | - | WP_085092564.1 | -
Acetate-CoA ligase (ADP-forming) | ATP + CoA + Propionate (n-C3:0) -> ADP + Phosphate + Propanoyl-CoA | cytosol | 6.2.1.13 | WP_085095963.1 | -
Allantoate amidohydrolase | Allantoate + 2 H+ + 2 H2O -> CO2 + 2 Ammonium + (-)-Ureidoglycolate | cytosol | 3.5.3.9 | - | -
Arginine deiminase | L-Arginine + H2O -> L-Citrulline + Ammonium | cytosol | 3.5.3.6 | WP_085095872.1 or WP_085096358.1 or WP_085100608.1 | -
Formyl-CoA Transferase | Formyl-CoA + Oxalate <-> Formate + Oxalyl-CoA | cytosol | 2.8.3.16 | WP_085093816.1 or WP_085099564.1 | -
Fructose-1-phosphate kinase | ATP + D-Fructose 1-phosphate -> ADP + D-Fructose 1,6-bisphosphate + H+ | cytosol | 2.7.1.56 | WP_085098691.1 | -
Galactarate dehydratase | D-Galactarate -> 5-Dehydro-4-deoxy-D-glucarate + H2O | cytosol | 4.2.1.42 | - | -
5-dehydro-4-deoxyglucarate aldolase | 5-Dehydro-4-deoxy-D-glucarate -> 2-Hydroxy-3-oxopropanoate + Pyruvate | cytosol | 4.1.2.20 | WP_085093114.1 | -
Tartronate semialdehyde reductase | 2-Hydroxy-3-oxopropanoate + H+ + NADH <-> (R)-Glycerate + NAD+ | cytosol | 1.1.1.60 | WP_085092424.1 or WP_085093441.1 | -
Galactitol-1-phosphate dehydrogenase | Galactitol 1-phosphate + NAD+ <-> H+ + NADH + D-Tagatose 6-phosphate | cytosol | 1.1.1.251, 1.1.1. | - | -
Phosphofructokinase | ATP + D-Tagatose 6-phosphate -> ADP + H+ + D-Tagatose 1,6-biphosphate | cytosol | 2.7.1.56 | WP_085094650.1 or WP_085098691.1 | -
Tagatose-bisphosphate aldolase | D-Tagatose 1,6-biphosphate <-> Dihydroxyacetone phosphate + Glyceraldehyde 3-phosphate | cytosol | 4.1.2.40 | - | -
Hexokinase (D-fructose:ATP) | ATP + D-Fructose -> ADP + D-Fructose 6-phosphate + H+ | cytosol | 2.7.1.4 | WP_085093079.1 or WP_085096142.1 | -
Ketoinositol reductase | Myo-Inositol + NADP+ <-> H+ + NADPH + 2-Inosose | cytosol | - | - | -
Lactaldehyde dehydrogenase | H2O + L-Lactaldehyde + NAD+ -> 2 H+ + L-Lactate + NADH | cytosol | 1.2.1.22 | WP_083000311.1 or WP_085092564.1 or WP_085097433.1 | -
Methylmalonyl-CoA mutase | Succinyl-CoA -> (R)-Methylmalonyl-CoA | cytosol | 5.4.99.2 | WP_085098494.1 and WP_085098498.1 | -
Methylmalonyl-CoA epimerase | (R)-Methylmalonyl-CoA <-> (S)-Methylmalonyl-CoA | cytosol | 5.1.99.1 | WP_085093342.1 or WP_085099850.1 | -
Maltose trehalose isomerase | Trehalose <-> Maltose | cytosol | 5.4.99.16 | WP_085098762.1 or WP_085098765.1 | -
Amylomaltase (maltotriose) | Maltose + Maltotriose -> D-Glucose + Maltotetraose | cytosol | 2.4.1.25 | WP_085094845.1 | -
Amylomaltase (maltotetraose) | Maltose + Maltotetraose -> D-Glucose + Maltopentaose | cytosol | 2.4.1.25 | WP_085094845.1 | -
Amylomaltase (maltopentaose) | Maltose + Maltopentaose -> D-Glucose + Maltohexaose | cytosol | 2.4.1.25 | WP_085094845.1 | -
Amylomaltase (maltohexaose) | Maltose + Maltohexaose -> D-Glucose + Maltoheptaose | cytosol | 2.4.1.25 | WP_085094845.1 | -
Maltodextrin phosphorylase (maltopentaose) | Maltopentaose + Phosphate <-> D-Glucose 1-phosphate + Maltotetraose | cytosol | 2.4.1.1 | - | -
Phosphoglucomutase | D-Glucose 1-phosphate <-> D-Glucose 6-phosphate | cytosol | 5.4.2.5 | WP_085096862.1 | -
Maltodextrin glucosidase (maltotetraose) | H2O + Maltotetraose -> D-Glucose + Maltotriose | cytosol | - | WP_085095708.1 | -
Maltodextrin glucosidase (maltotriose) | H2O + Maltotriose -> D-Glucose + Maltose | cytosol | 3.2.1.20 | WP_085095708.1 | -
Phosphoglycolate phosphatase | 2-Phosphoglycolate + H2O -> Glycolate + Phosphate | cytosol | 3.1.3.18 | WP_085099528.1 or WP_085100168.1 | -
Glycolate oxidase | Glycolate + Ubiquinone-8 -> Glyoxylate + Ubiquinol-8 | cytosol | - | WP_085098246.1 | -
Glycolate oxidase | Glycolate + Menaquinone 8 -> Glyoxylate + Menaquinol 8 | cytosol | - | WP_085098246.1 | -
Glycolate oxidase | 2-Demethylmenaquinone 8 + Glycolate -> 2-Demethylmenaquinol 8 + Glyoxylate | cytosol | - | WP_085098246.1 | -
Phosphomannomutase | D-Mannose 1-phosphate <-> D-Mannose 6-phosphate | cytosol | 5.4.2.8 | WP_085092588.1 or WP_085094703.1 or WP_085095233.1 | -
Mannose 6-phosphate phosphatase | H2O + D-Mannose 6-phosphate -> D-Mannose + Phosphate | cytosol | - | WP_085097458.1 | -
Hexokinase (D-mannose:ATP) | ATP + D-Mannose -> ADP + H+ + D-Mannose 6-phosphate | cytosol | 2.7.1.7 | - | -
Phosphopentomutase 2 (deoxyribose) | 2-Deoxy-D-ribose 1-phosphate <-> 2-Deoxy-D-ribose 5-phosphate | cytosol | 5.4.2.7 | - | -
Deoxyribose-phosphate aldolase | 2-Deoxy-D-ribose 5-phosphate -> Acetaldehyde + Glyceraldehyde 3-phosphate | cytosol | 4.1.2.4 | WP_085094635.1 | -
Ribokinase | ATP + D-Ribose -> ADP + H+ + Alpha-D-Ribose 5-phosphate | cytosol | 2.7.1.15 | WP_085100387.1 | -
Taurine dioxygenase | 2-Oxoglutarate + O2 + Taurine -> Aminoacetaldehyde + CO2 + H+ + Sulfite + Succinate | cytosol | 1.14.11.17 | WP_085097382.1 or WP_085097735.1 | -
UDPglucose 4-epimerase | UDPglucose <-> UDPgalactose | cytosol | 5.1.3.2 | WP_085093858.1 or WP_085094893.1 or WP_085094895.1 or WP_085096162.1 or WP_085101073.1 | -